Mycolic acid biosynthesis - Klebsiella terrigena
KEGG pathway rtg00074
Organism: Klebsiella terrigena (Prokaryotes > Bacteria > Enterobacteria > Klebsiella)
The steps and any description are KEGG's general ones. This genome's genes are matched to them by orthology.
Class: Metabolism > Lipid metabolism

Mycolic acids are alpha-alkyl, beta-hydroxy long-chain fatty acids, which are essential components of the cell walls of mycobacteria and related bacteria such as Nocardia and Rhodococcus. The structures of mycolic acids are composed of a meromycolic chain and an alpha-branch. Functional groups and carbon chain lengths vary depending on the genus, species and strain levels of bacteria. Corynebacteria also synthesize mycolic acids, called corynomycolic acids, which are shorter and less modified than mycobacterial mycolic acids. In mycobacteria, the biosynthetic pathway starts with de novo synthesis and elongation of fatty acids by FAS I and FAS II, respectively. FAS II products undergo further elongation, desaturation and modification to produce meromycolic acids, while carboxylation of very-long-chain acyl-CoA further elongated by FAS I yields carboxyacyl-CoA (alpha-branch). Mycolic beta-ketoester formed by condensation of the activated meromycolic chain and the carboxylated acyl chain, upon reduction, leads to the mature mycolate, TMM (trehalose monomycolate). Mycolyltransferase (Ag85) then catalyzes the transfer of a mycolate from TMM to the cell wall arabinogalactan and to other TMMs to form mAGP and TDM (trehalose dimycolate), respectively.

Reactions
  Malonyl-CoA + Acyl-carrier protein => Malonyl-[acyl-carrier protein]. Malonyl-CoA + Acyl-carrier protein <=> CoA + Malonyl-[acyl-carrier protein] (R01626, EC 2.3.1.39). Catalysed by [acyl-carrier-protein] S-malonyltransferase: fabD_2 (NCTC13098_04455).
  Apo-[acyl-carrier protein] => Acyl-carrier protein. CoA + Apo-[acyl-carrier protein] <=> Adenosine 3',5'-bisphosphate + Acyl-carrier protein (R01625, EC 2.7.8.7). Catalysed by holo-[acyl-carrier protein] synthase: acpS (NCTC13098_01710); enterobactin synthetase component D / holo-[acyl-carrier protein] synthase: NCTC13098_05447.

Other genes on the map
  /: holo-[acyl-carrier protein] synthase [EC:6.3.2.14 2.7.8.7]
  acpP_1 (NCTC13098_00353): Acyl carrier protein [K02078]
  NCTC13098_00354: acyl carrier protein [K02078]
  acpP_2 (NCTC13098_04453): Fatty acid synthase acyl carrier protein [K02078]
